# Peptidoglycan biosynthesis - Vescimonas coprocola
KEGG pathway vcop00550
Organism: Vescimonas coprocola (Prokaryotes > Bacteria > Clostridia > Vescimonas)
Derived from the reference map by orthology, which does not show that the pathway is active here.
Class: Metabolism > Glycan biosynthesis and metabolism

[Reactions]
UDP-N-acetyl-alpha-D-glucosamine => UDP-N-acetyl-3-(1-carboxyvinyl)-D-glucosamine. Phosphoenolpyruvate + UDP-N-acetyl-alpha-D-glucosamine <=> UDP-N-acetyl-3-(1-carboxyvinyl)-D-glucosamine + Orthophosphate (R00660, EC 2.5.1.7). Catalysed by UDP-N-acetylglucosamine 1-carboxyvinyltransferase: murA (MM50RIKEN_05070), murAB (MM50RIKEN_09680).
UDP-N-acetyl-3-(1-carboxyvinyl)-D-glucosamine => UDP-N-acetylmuramate. UDP-N-acetylmuramate + NAD+ <=> UDP-N-acetyl-3-(1-carboxyvinyl)-D-glucosamine + NADH + H+ (R03191, EC 1.3.1.98). Catalysed by UDP-N-acetylmuramate dehydrogenase: murB (MM50RIKEN_06020).
UDP-N-acetylmuramate => UDP-N-acetylmuramoyl-L-alanine. ATP + UDP-N-acetylmuramate + L-Alanine <=> ADP + Orthophosphate + UDP-N-acetylmuramoyl-L-alanine (R03193, EC 6.3.2.8). Catalysed by UDP-N-acetylmuramate--alanine ligase: murC (MM50RIKEN_13110).
UDP-N-acetylmuramoyl-L-alanine => UDP-N-acetylmuramoyl-L-alanyl-D-glutamate. ATP + UDP-N-acetylmuramoyl-L-alanine + D-Glutamate <=> ADP + Orthophosphate + UDP-N-acetylmuramoyl-L-alanyl-D-glutamate (R02783, EC 6.3.2.9). Catalysed by UDP-N-acetylmuramoylalanine--D-glutamate ligase: murD (MM50RIKEN_11380).
UDP-N-acetylmuramoyl-L-alanyl-gamma-D-glutamyl-L-lysine + D-Alanyl-D-alanine => UDPMurNAc(oyl-L-Ala-D-gamma-Glu-L-Lys-D-Ala-D-Ala). ATP + UDP-N-acetylmuramoyl-L-alanyl-gamma-D-glutamyl-L-lysine + D-Alanyl-D-alanine <=> ADP + Orthophosphate + UDPMurNAc(oyl-L-Ala-D-gamma-Glu-L-Lys-D-Ala-D-Ala) (R04573, EC 6.3.2.10). Catalysed by UDP-N-acetylmuramoyl-tripeptide--D-alanyl-D-alanine ligase: murF (MM50RIKEN_07750).
UDPMurNAc(oyl-L-Ala-D-gamma-Glu-L-Lys-D-Ala-D-Ala) + di-trans,poly-cis-Undecaprenyl phosphate => MurAc(oyl-L-Ala-D-gamma-Glu-L-Lys-D-Ala-D-Ala)-diphospho-undecaprenol. UDPMurNAc(oyl-L-Ala-D-gamma-Glu-L-Lys-D-Ala-D-Ala) + di-trans,poly-cis-Undecaprenyl phosphate <=> UMP + MurAc(oyl-L-Ala-D-gamma-Glu-L-Lys-D-Ala-D-Ala)-diphospho-undecaprenol (R05629, EC 2.7.8.13). Catalysed by phospho-N-acetylmuramoyl-pentapeptide-transferase: mraY (MM50RIKEN_05040).
MurAc(oyl-L-Ala-D-gamma-Glu-L-Lys-D-Ala-D-Ala)-diphospho-undecaprenol => Undecaprenyl-diphospho-N-acetylmuramoyl-(N-acetylglucosamine)-L-alanyl-gamma-D-glutamyl-L-lysyl-D-alanyl-D-alanine. MurAc(oyl-L-Ala-D-gamma-Glu-L-Lys-D-Ala-D-Ala)-diphospho-undecaprenol + UDP-N-acetyl-alpha-D-glucosamine <=> Undecaprenyl-diphospho-N-acetylmuramoyl-(N-acetylglucosamine)-L-alanyl-gamma-D-glutamyl-L-lysyl-D-alanyl-D-alanine + UDP (R05662, EC 2.4.1.227). Catalysed by UDP-N-acetylglucosamine--N-acetylmuramyl-(pentapeptide) pyrophosphoryl-undecaprenol N-acetylglucosamine transferase: murG1 (MM50RIKEN_05060).
Undecaprenyl-diphospho-N-acetylmuramoyl-(N-acetylglucosamine)-L-alanyl-gamma-D-glutamyl-L-lysyl-D-alanyl-D-alanine => Undecaprenyl-diphospho-N-acetylmuramoyl-(N-acetylglucosamine)-L-alanyl-D-isoglutaminyl-L-lysyl-D-alanyl-D-alanine. ATP + Undecaprenyl-diphospho-N-acetylmuramoyl-(N-acetylglucosamine)-L-alanyl-gamma-D-glutamyl-L-lysyl-D-alanyl-D-alanine + Ammonia <=> ADP + Orthophosphate + Undecaprenyl-diphospho-N-acetylmuramoyl-(N-acetylglucosamine)-L-alanyl-D-isoglutaminyl-L-lysyl-D-alanyl-D-alanine (R05030, EC 6.3.5.13). Catalysed by lipid II isoglutaminyl synthase (glutamine-hydrolysing): MM50RIKEN_19250; lipid II isoglutaminyl synthase (glutamine-hydrolysing): MM50RIKEN_19260.
UDP-N-acetylmuramoyl-L-alanyl-D-glutamate => UDP-N-acetylmuramoyl-L-alanyl-gamma-D-glutamyl-meso-2,6-diaminopimelate. ATP + UDP-N-acetylmuramoyl-L-alanyl-D-glutamate + meso-2,6-Diaminoheptanedioate <=> ADP + Orthophosphate + UDP-N-acetylmuramoyl-L-alanyl-gamma-D-glutamyl-meso-2,6-diaminopimelate (R02788, EC 6.3.2.13). Catalysed by UDP-N-acetylmuramoyl-L-alanyl-D-glutamate--2,6-diaminopimelate ligase: murE (MM50RIKEN_05030), murE1 (MM50RIKEN_09850).
UDP-N-acetylmuramoyl-L-alanyl-gamma-D-glutamyl-meso-2,6-diaminopimelate + D-Alanyl-D-alanine => UDP-N-acetylmuramoyl-L-alanyl-D-glutamyl-6-carboxy-L-lysyl-D-alanyl-D-alanine. ATP + UDP-N-acetylmuramoyl-L-alanyl-gamma-D-glutamyl-meso-2,6-diaminopimelate + D-Alanyl-D-alanine <=> ADP + Orthophosphate + UDP-N-acetylmuramoyl-L-alanyl-D-glutamyl-6-carboxy-L-lysyl-D-alanyl-D-alanine (R04617, EC 6.3.2.10). Catalysed by UDP-N-acetylmuramoyl-tripeptide--D-alanyl-D-alanine ligase: murF.
UDP-N-acetylmuramoyl-L-alanyl-D-glutamyl-6-carboxy-L-lysyl-D-alanyl-D-alanine + di-trans,poly-cis-Undecaprenyl phosphate => Undecaprenyl-diphospho-N-acetylmuramoyl-L-alanyl-D-glutamyl-meso-2,6-diaminopimeloyl-D-alanyl-D-alanine. UDP-N-acetylmuramoyl-L-alanyl-D-glutamyl-6-carboxy-L-lysyl-D-alanyl-D-alanine + di-trans,poly-cis-Undecaprenyl phosphate <=> UMP + Undecaprenyl-diphospho-N-acetylmuramoyl-L-alanyl-D-glutamyl-meso-2,6-diaminopimeloyl-D-alanyl-D-alanine (R05630, EC 2.7.8.13). Catalysed by phospho-N-acetylmuramoyl-pentapeptide-transferase: mraY.
Undecaprenyl-diphospho-N-acetylmuramoyl-L-alanyl-D-glutamyl-meso-2,6-diaminopimeloyl-D-alanyl-D-alanine => Undecaprenyl-diphospho-N-acetylmuramoyl-(N-acetylglucosamine)-L-alanyl-D-glutamyl-meso-2,6-diaminopimeloyl-D-alanyl-D-alanine. Undecaprenyl-diphospho-N-acetylmuramoyl-L-alanyl-D-glutamyl-meso-2,6-diaminopimeloyl-D-alanyl-D-alanine + UDP-N-acetyl-alpha-D-glucosamine <=> Undecaprenyl-diphospho-N-acetylmuramoyl-(N-acetylglucosamine)-L-alanyl-D-glutamyl-meso-2,6-diaminopimeloyl-D-alanyl-D-alanine + UDP (R05032, EC 2.4.1.227). Catalysed by UDP-N-acetylglucosamine--N-acetylmuramyl-(pentapeptide) pyrophosphoryl-undecaprenol N-acetylglucosamine transferase: murG1.
UDP-N-acetyl-3-(1-carboxyvinyl)-D-glucosamine => UDP-N-acetylmuramate. UDP-N-acetylmuramate + NADP+ <=> UDP-N-acetyl-3-(1-carboxyvinyl)-D-glucosamine + NADPH + H+ (R03192, EC 1.3.1.98). Catalysed by UDP-N-acetylmuramate dehydrogenase: murB.
D-Alanine <=> D-Alanyl-D-alanine. ATP + 2 D-Alanine <=> ADP + Orthophosphate + D-Alanyl-D-alanine (R01150, EC 6.3.2.4). Catalysed by D-alanine-D-alanine ligase: ddlA (MM50RIKEN_07740).
trans,trans-Farnesyl diphosphate => di-trans,poly-cis-Undecaprenyl diphosphate. trans,trans-Farnesyl diphosphate + 8 Isopentenyl diphosphate <=> di-trans,poly-cis-Undecaprenyl diphosphate + 8 Diphosphate (R06447, EC 2.5.1.31). Catalysed by undecaprenyl diphosphate synthase: uppS (MM50RIKEN_05890).
di-trans,poly-cis-Undecaprenyl diphosphate => di-trans,poly-cis-Undecaprenyl phosphate. di-trans,poly-cis-Undecaprenyl diphosphate + H2O <=> di-trans,poly-cis-Undecaprenyl phosphate + Orthophosphate (R05627, EC 3.6.1.27). Catalysed by undecaprenyl-diphosphatase: uppP3 (MM50RIKEN_16750).

[Other genes on the map]
pbpA (MM50RIKEN_03020): penicillin-binding protein 1A [K05366; EC 2.4.99.28, 3.4.16.4]
MM50RIKEN_21830: hypothetical protein [K05515; EC 3.4.16.4]
spoVD (MM50RIKEN_05020): stage V sporulation protein D [K08384]
MM50RIKEN_02480: hypothetical protein [K05364]
dacF (MM50RIKEN_19180): D-alanyl-D-alanine carboxypeptidase [K07258; EC 3.4.16.4]
MM50RIKEN_03690: D-Ala-D-Ala carboxypeptidase [K07258; EC 3.4.16.4]
MM50RIKEN_08770: hypothetical protein [K07258; EC 3.4.16.4]
MM50RIKEN_12050: hypothetical protein [K07260; EC 3.4.17.14]
vanY (MM50RIKEN_08110): D-alanyl-D-alanine carboxypeptidase [K18866; EC 3.4.13.22, 3.4.17.14]
